Oleoresin monoterpene volatiles biosynthesis

Organism: Oryza longistaminata
Source: Plant Reactome R-OLO-1119593; GO: monoterpene biosynthetic process (GO:0043693)

Inferred computationally, by protein orthology, from the curated rice pathway; names of forms and residue numbers follow that pathway's proteins.

Parent pathway: Secondary metabolism

Steps:

(1) (-)-(4S)-limonene synthase
Equation: GPP → (-)-limonene + PPi
Location: plastid stroma
Catalysed by: (4S)-limonene synthase, (4S)-limonene synthase activity (EC 4.2.3.16)
Where:
  GPP = geranyl diphosphate
  (-)-limonene = (4S)-limonene
  (4S)-limonene synthase = any of KN538831.1_FG023, KN539055.1_FG005

Members (2): KN538831.1_FG023, KN539055.1_FG005